MapMan bin: RNA processing > messenger ribonucleoparticle (mRNP) export > TREX/THO mRNP trafficking complex > THO subcomplex > component THOC7
Species: Brachypodium distachyon
Database: MapMan bin assignment (PLAZA 5.0)
Identifier: 16.10.1.1.6
Parent bin: RNA processing > messenger ribonucleoparticle (mRNP) export > TREX/THO mRNP trafficking complex > THO subcomplex

Genes assigned to this bin (2):
- LOC100834629 (THO complex subunit 7B)
- LOC100831686 (THO complex subunit 7B)
